Organism: Marchantia polymorpha
Source: MapMan bin assignment (MapMan store resource 538)

Genes assigned to this bin (1):
- mapoly0056s0020

MapMan bin: Protein translocation > chloroplast > outer envelope TOC translocation system > receptor GTPase (Toc33/Toc34)
Identifier: 23.1.2.3
Parent bin: Protein translocation > chloroplast > outer envelope TOC translocation system
